A KEGG organism pathway
Organism: Prosthecochloris aestuarii (Prokaryotes > Bacteria > Chlorobiota > Prosthecochloris)
Derived from the reference map by orthology, which does not show that the pathway is active here.

[Reactions]
- Nitrogen => Ammonia. 16 ATP + Nitrogen + 8 Reduced ferredoxin + 8 H+ + 16 H2O <=> 16 Orthophosphate + 16 ADP + 8 Oxidized ferredoxin + 2 Ammonia + Hydrogen (R05185, EC 1.18.6.1). Catalysed by nitrogenase molybdenum-iron protein alpha chain: Paes_1630; nitrogenase iron protein NifH: Paes_1627; nitrogenase molybdenum-iron protein beta chain: Paes_1631.
- Ammonia => L-Glutamine. ATP + L-Glutamate + Ammonia <=> ADP + Orthophosphate + L-Glutamine (R00253, EC 6.3.1.2). Catalysed by glutamine synthetase: Paes_1521.
- L-Glutamate <=> Ammonia. L-Glutamate + NADP+ + H2O <=> 2-Oxoglutarate + Ammonia + NADPH + H+ (R00248, EC 1.4.1.13, 1.4.1.4). Catalysed by glutamate dehydrogenase (NADP+): Paes_1457; glutamate synthase (NADPH) large chain: Paes_0612; glutamate synthase (NADPH) small chain: Paes_0436, Paes_0613.
- L-Glutamine => L-Glutamate. 2 L-Glutamate + NADP+ <=> L-Glutamine + 2-Oxoglutarate + NADPH + H+ (R00114, EC 1.4.1.13). Catalysed by glutamate synthase (NADPH) large chain: Paes_0612; glutamate synthase (NADPH) small chain: Paes_0436, Paes_0613.
- Hydroxylamine => Ammonia. Ammonia + NAD+ + H2O <=> Hydroxylamine + NADH + H+ (R00143, EC 1.7.99.1). Catalysed by hydroxylamine reductase: Paes_0466, Paes_1125.
- 2-Nitropropane => Nitrite. Ethylnitronate + Oxygen + Reduced FMN <=> Acetaldehyde + Nitrite + FMN + H2O (R00025, EC 1.13.12.16). Catalysed by nitronate monooxygenase: Paes_0610.

This pathway is Nitrogen metabolism - Prosthecochloris aestuarii.
KEGG pathway paa00910
Class: Metabolism > Energy metabolism

[Modules complete in this genome]
- Nitrogen fixation, nitrogen => ammonia (M00175)
